A KEGG organism pathway
Organism: Petrimonas mucosa (Prokaryotes > Bacteria > Bacteroidota > Petrimonas)
Derived from the reference map by orthology, which does not show that the pathway is active here.

## Reaction sequence 1 (genes listed for only part of it)
1. D-Glyceraldehyde 3-phosphate + Pyruvate <=> 1-Deoxy-D-xylulose 5-phosphate. Pyruvate + D-Glyceraldehyde 3-phosphate <=> 1-Deoxy-D-xylulose 5-phosphate + CO2 (R05636, EC 2.2.1.7). Catalysed by 1-deoxy-D-xylulose-5-phosphate synthase: dxs (ING2E5A_2110).
2. 1-Deoxy-D-xylulose 5-phosphate => 2-C-Methyl-D-erythritol 4-phosphate. 2-C-Methyl-D-erythritol 4-phosphate + NADP+ <=> 1-Deoxy-D-xylulose 5-phosphate + NADPH + H+ (R05688, EC 1.1.1.267). Catalysed by 1-deoxy-D-xylulose-5-phosphate reductoisomerase: dxr (ING2E5A_1321).
3. 2-C-Methyl-D-erythritol 4-phosphate => 4-(Cytidine 5'-diphospho)-2-C-methyl-D-erythritol. 2-C-Methyl-D-erythritol 4-phosphate + CTP <=> 4-(Cytidine 5'-diphospho)-2-C-methyl-D-erythritol + Diphosphate (R05633, EC 2.7.7.60). Catalysed by 2-C-methyl-D-erythritol 4-phosphate cytidylyltransferase: ispD (ING2E5A_0131).
4. 4-(Cytidine 5'-diphospho)-2-C-methyl-D-erythritol => 2-Phospho-4-(cytidine 5'-diphospho)-2-C-methyl-D-erythritol. 4-(Cytidine 5'-diphospho)-2-C-methyl-D-erythritol + ATP <=> 2-Phospho-4-(cytidine 5'-diphospho)-2-C-methyl-D-erythritol + ADP (R05634, EC 2.7.1.148). Catalysed by 4-diphosphocytidyl-2-C-methyl-D-erythritol kinase: ispE (ING2E5A_2314).
5. 2-Phospho-4-(cytidine 5'-diphospho)-2-C-methyl-D-erythritol => 2-C-Methyl-D-erythritol 2,4-cyclodiphosphate. 2-Phospho-4-(cytidine 5'-diphospho)-2-C-methyl-D-erythritol <=> 2-C-Methyl-D-erythritol 2,4-cyclodiphosphate + CMP (R05637, EC 4.6.1.12). Catalysed by 2-C-methyl-D-erythritol 2,4-cyclodiphosphate synthase: ispF (ING2E5A_0474).
6. 2-C-Methyl-D-erythritol 2,4-cyclodiphosphate => 1-Hydroxy-2-methyl-2-butenyl 4-diphosphate. 2-C-Methyl-D-erythritol 2,4-cyclodiphosphate + 2 Reduced ferredoxin <=> 1-Hydroxy-2-methyl-2-butenyl 4-diphosphate + H2O + 2 Oxidized ferredoxin (R08689, EC 1.17.7.1). Catalysed by (E)-4-hydroxy-3-methylbut-2-enyl-diphosphate synthase: ispG (ING2E5A_0319). Alternatively: 1-Hydroxy-2-methyl-2-butenyl 4-diphosphate + H2O + Oxidized flavodoxin <=> 2-C-Methyl-D-erythritol 2,4-cyclodiphosphate + Reduced flavodoxin (R10859, EC 1.17.7.3). Catalysed by (E)-4-hydroxy-3-methylbut-2-enyl-diphosphate synthase: ispG.
7. 1-Hydroxy-2-methyl-2-butenyl 4-diphosphate => Isopentenyl diphosphate. 1-Hydroxy-2-methyl-2-butenyl 4-diphosphate + 2 Reduced ferredoxin + 2 H+ <=> Isopentenyl diphosphate + 2 Oxidized ferredoxin + H2O (R05884, EC 1.17.7.4). Catalysed by 4-hydroxy-3-methylbut-2-en-1-yl diphosphate reductase: ispH (ING2E5A_1048).
8. Isopentenyl diphosphate <=> Dimethylallyl diphosphate. Reaction R01123. No gene is listed for this step.

## Reaction sequence 2
1. Dimethylallyl diphosphate + Isopentenyl diphosphate => Geranyl diphosphate. Dimethylallyl diphosphate + Isopentenyl diphosphate <=> Diphosphate + Geranyl diphosphate (R01658, EC 2.5.1.1). Catalysed by geranylgeranyl diphosphate synthase, type II: ING2E5A_2938.
2. Geranyl diphosphate + Isopentenyl diphosphate => trans,trans-Farnesyl diphosphate. Geranyl diphosphate + Isopentenyl diphosphate <=> Diphosphate + trans,trans-Farnesyl diphosphate (R02003, EC 2.5.1.10). Catalysed by geranylgeranyl diphosphate synthase, type II: ING2E5A_2938.
3. trans,trans-Farnesyl diphosphate + Isopentenyl diphosphate => Geranylgeranyl diphosphate. trans,trans-Farnesyl diphosphate + Isopentenyl diphosphate <=> Diphosphate + Geranylgeranyl diphosphate (R02061, EC 2.5.1.29). Catalysed by geranylgeranyl diphosphate synthase, type II: ING2E5A_2938.

## Further reactions
- 1-Hydroxy-2-methyl-2-butenyl 4-diphosphate => Dimethylallyl diphosphate. Dimethylallyl diphosphate + 2 Oxidized ferredoxin + H2O <=> 1-Hydroxy-2-methyl-2-butenyl 4-diphosphate + 2 Reduced ferredoxin + 2 H+ (R08210, EC 1.17.7.4). Catalysed by 4-hydroxy-3-methylbut-2-en-1-yl diphosphate reductase: ispH.
- trans,trans-Farnesyl diphosphate => di-trans,poly-cis-Undecaprenyl diphosphate. trans,trans-Farnesyl diphosphate + 8 Isopentenyl diphosphate <=> di-trans,poly-cis-Undecaprenyl diphosphate + 8 Diphosphate (R06447, EC 2.5.1.31). Catalysed by undecaprenyl diphosphate synthase: uppS (ING2E5A_0485).
- trans,trans-Farnesyl diphosphate => all-trans-Octaprenyl diphosphate. trans,trans-Farnesyl diphosphate + 5 Isopentenyl diphosphate <=> all-trans-Octaprenyl diphosphate + 5 Diphosphate (R09248, EC 2.5.1.90). Catalysed by octaprenyl-diphosphate synthase: SPS2 (ING2E5A_0259).

## Compounds on the reference map, across all species
Pyruvate; Acetyl-CoA; D-Glyceraldehyde 3-phosphate; Isopentenyl diphosphate; Dimethylallyl diphosphate; Acetoacetyl-CoA; Geranyl diphosphate; Geranylgeranyl diphosphate; (S)-3-Hydroxy-3-methylglutaryl-CoA; (R)-Mevalonate; trans,trans-Farnesyl diphosphate; (R)-5-Phosphomevalonate; (2E,6E)-Farnesol; (R)-5-Diphosphomevalonate; all-trans-Hexaprenyl diphosphate; cis-1,4-Polyisoprene; 2-trans,6-trans-Farnesal; all-trans-Nonaprenyl diphosphate; all-trans-Octaprenyl diphosphate; all-trans-Heptaprenyl diphosphate; Protein C-terminal S-farnesyl-L-cysteine; di-trans,poly-cis-Undecaprenyl diphosphate; Protein C-terminal S-farnesyl-L-cysteine methyl ester; Phytyl diphosphate; ditrans,polycis-Polyprenyl diphosphate; Polyprenol; 2-C-Methyl-D-erythritol 4-phosphate; 4-(Cytidine 5'-diphospho)-2-C-methyl-D-erythritol; 2-Phospho-4-(cytidine 5'-diphospho)-2-C-methyl-D-erythritol; 1-Deoxy-D-xylulose 5-phosphate; 2-C-Methyl-D-erythritol 2,4-cyclodiphosphate; 1-Hydroxy-2-methyl-2-butenyl 4-diphosphate; Isoprene; 2-cis,6-trans-Farnesyl diphosphate; all-trans-Decaprenyl diphosphate; trans,octacis-Decaprenyl diphosphate; Farnesylcysteine; 2-cis,6-cis-Farnesyl diphosphate; tritrans,heptacis-Undecaprenyl diphosphate; trans,polycis-Polyprenyl diphosphate; S-Farnesyl protein; trans,trans-Farnesyl phosphate; Isopentenyl phosphate; (R)-Mevalonate 3-phosphate; (R)-Mevalonate 3,5-bisphosphate; trans-Anhydromevalonate 5-phosphate

The pathway described above: Terpenoid backbone biosynthesis - Petrimonas mucosa
KEGG pathway pmuc00900
Class: Metabolism > Metabolism of terpenoids and polyketides

Terpenoids, also known as isoprenoids, are a large class of natural products consisting of isoprene (C5) units. There are two biosynthetic pathways, the mevalonate pathway and the non-mevalonate pathway or the MEP/DOXP pathway, for the terpenoid building blocks: isopentenyl diphosphate (IPP) and dimethylallyl diphosphate (DMAPP). The action of prenyltransferases then generates higher-order building blocks: geranyl diphosphate (GPP), farsenyl diphosphate (FPP), and geranylgeranyl diphosphate (GGPP), which are the precursors of monoterpenoids (C10), sesquiterpenoids (C15), and diterpenoids (C20), respectively. Condensation of these building blocks gives rise to the precursors of sterols (C30) and carotenoids (C40). The MEP/DOXP pathway is absent in higher animals and fungi, but in green plants the MEP/DOXP and mevalonate pathways co-exist in separate cellular compartments. The MEP/DOXP pathway, operating in the plastids, is responsible for the formation of essential oil monoterpenes and linalyl acetate, some sesquiterpenes, diterpenes, and carotenoids and phytol. The mevalonate pathway, operating in the cytosol, gives rise to triterpenes, sterols, and most sesquiterpenes.

## Related pathways
- Glycolysis / Gluconeogenesis; Ubiquinone and other terpenoid-quinone biosynthesis; Cysteine and methionine metabolism
